# Cell cycle organisation > organellar DNA replication > DNA gyrase complex > subunit A

Organism: Brassica rapa
Source: MapMan bin assignment (PLAZA 5.0)

Genes assigned to this bin (1):
- BraA03t12833Z

Identifier: 13.5.3.1
Parent bin: Cell cycle organisation > organellar DNA replication > DNA gyrase complex
